Nucleotide metabolism > deoxynucleotides > biosynthesis > ribonucleoside-diphosphate reductase heterodimer
Setaria viridis, MapMan bin assignment (PLAZA 5.0)

Identifier: 6.3.1.1
Parent bin: Nucleotide metabolism > deoxynucleotides > biosynthesis
Child terms with annotated genes: Nucleotide metabolism > deoxynucleotides > biosynthesis > ribonucleoside-diphosphate reductase heterodimer > large subunit (3); Nucleotide metabolism > deoxynucleotides > biosynthesis > ribonucleoside-diphosphate reductase heterodimer > small subunit (2)

Nucleotide metabolism > deoxynucleotides > biosynthesis > ribonucleoside-diphosphate reductase heterodimer > large subunit (3):
LOC117841447 LOC117853118 LOC117858470

Nucleotide metabolism > deoxynucleotides > biosynthesis > ribonucleoside-diphosphate reductase heterodimer > small subunit (2):
- LOC117864108 (ribonucleoside-diphosphate reductase small chain)
- LOC117851309 (ribonucleoside-diphosphate reductase small chain)
